RNA processing > pre-mRNA splicing > U2-type-intron-specific major spliceosome > U4/U6 small nuclear ribonucleoprotein particle (snRNP) > protein factor (NHP2L1/SNU13)
Utricularia gibba, MapMan bin assignment (PLAZA 5.0)

Identifier: 16.2.1.3.4
Parent bin: RNA processing > pre-mRNA splicing > U2-type-intron-specific major spliceosome > U4/U6 small nuclear ribonucleoprotein particle (snRNP)

Genes assigned to this bin (5):
unitig_32.g10953, unitig_748.g8156, unitig_85.g27429, unitig_578.g16618, unitig_85.g27170
